Coenzyme F420 biosynthesis in Cellulomonas shaoxiangyii

Class: Cofactor biosynthesis. Proteins placed by automatic annotation (unreviewed entries).

Member: phosphoenolpyruvate guanylyltransferase (EC 2.7.7.105). Genes: cofC (E5225_11000, A0A4P7SMD6)
  phosphoenolpyruvate + GTP + H(+) = enolpyruvoyl-2-diphospho-5'-guanosine + diphosphate [RHEA:30519]
